A KEGG organism pathway
Organism: Microbacterium albipurpureum (Prokaryotes > Bacteria > Actinomycetota > Microbacterium)
Projected from a reference pathway through KEGG orthologs, so not all of it need apply to this organism.

[Genes]
QSU92_15805: 3-deoxy-7-phosphoheptulonate synthase class II [K01626; EC 2.5.1.54]
QSU92_14975: chorismate-binding protein [K13063; EC 2.6.1.86]
QSU92_08835: response regulator [K07667]
QSU92_09535: glutamate decarboxylase [K01580; EC 4.1.1.15]
QSU92_04495: extracellular solute-binding protein [K02055]
QSU92_05845: ABC transporter substrate-binding protein [K02055]
QSU92_04505: ABC transporter permease subunit [K02053]
QSU92_05855: ABC transporter permease [K02053]
QSU92_04500: ABC transporter permease subunit [K02054]
QSU92_05850: ABC transporter permease subunit [K02054]
QSU92_04510: ABC transporter ATP-binding protein [K02052]
QSU92_10450: ABC transporter substrate-binding protein [K01999]
QSU92_12090: ABC transporter substrate-binding protein [K01999]
QSU92_12800: ABC transporter substrate-binding protein [K01999]
QSU92_10440: branched-chain amino acid ABC transporter permease [K01997]
QSU92_12820: branched-chain amino acid ABC transporter permease [K01997]
QSU92_10445: branched-chain amino acid ABC transporter permease [K01998]
QSU92_12815: branched-chain amino acid ABC transporter permease [K01998]
QSU92_10430: ABC transporter ATP-binding protein [K01995]
QSU92_12810: ABC transporter ATP-binding protein [K01995]
QSU92_10435: ABC transporter ATP-binding protein [K01996]
QSU92_12805: ABC transporter ATP-binding protein [K01996]
QSU92_00470: long-chain-fatty-acid--CoA ligase [K01897; EC 6.2.1.3]
QSU92_02850: AMP-binding protein [K01897; EC 6.2.1.3]
QSU92_04890: long-chain-fatty-acid--CoA ligase [K01897; EC 6.2.1.3]
ribD (QSU92_13895): (GenBank) bifunctional diaminohydroxyphosphoribosylaminopyrimidine deaminase/5-amino-6-(5-phosphoribosylamino)uracil reductase RibD [K11752; EC 3.5.4.26, 1.1.1.193]
QSU92_02895: DMT family transporter [K09936]
QSU92_01660: ABC transporter ATP-binding protein [K10823]
QSU92_04025: ABC transporter ATP-binding protein [K15583]
QSU92_04020: ABC transporter ATP-binding protein [K10823]
QSU92_03990: ABC transporter substrate-binding protein [K02035]
QSU92_04040: ABC transporter substrate-binding protein [K02035]
QSU92_06185: ABC transporter substrate-binding protein [K02035]
QSU92_07245: ABC transporter substrate-binding protein [K02035]
QSU92_07555: ABC transporter substrate-binding protein [K02035]
QSU92_11290: ABC transporter substrate-binding protein [K02035]
QSU92_12465: ABC transporter substrate-binding protein [K02035]
QSU92_14660: ABC transporter substrate-binding protein [K02035]
QSU92_03975: ABC transporter permease [K02033]
QSU92_04035: ABC transporter permease [K02033]
QSU92_06200: ABC transporter permease [K02033]
QSU92_07240: ABC transporter permease [K02033]
QSU92_07545: ABC transporter permease [K02033]
QSU92_11295: ABC transporter permease [K02033]
QSU92_12455: ABC transporter permease [K02033]
QSU92_03980: ABC transporter permease [K02034]
QSU92_04030: ABC transporter permease [K02034]
QSU92_06195: dipeptide/oligopeptide/nickel ABC transporter permease/ATP-binding protein [K02031]
QSU92_07235: dipeptide/oligopeptide/nickel ABC transporter permease/ATP-binding protein [K02031]
QSU92_07540: ABC transporter permease [K02034]
QSU92_11300: ABC transporter permease [K02034]
QSU92_12460: ABC transporter permease [K02034]
QSU92_14650: ABC transporter permease [K02034]
QSU92_03985: ABC transporter ATP-binding protein [K02031]
QSU92_07535: ABC transporter ATP-binding protein [K02031]
QSU92_11305: ABC transporter ATP-binding protein [K02031]
QSU92_12470: ABC transporter ATP-binding protein [K02031]
QSU92_14645: ABC transporter ATP-binding protein [K02031]
QSU92_07550: ABC transporter ATP-binding protein [K02032]
yidC (QSU92_04650): (GenBank) membrane protein insertase YidC [K03217]
yidC (QSU92_09330): (GenBank) membrane protein insertase YidC [K03217]
secE (QSU92_03835): (GenBank) preprotein translocase subunit SecE [K03073]
secG (QSU92_16205): (GenBank) preprotein translocase subunit SecG [K03075]
secY (QSU92_11525): (GenBank) preprotein translocase subunit SecY [K03076]
QSU92_16830: preprotein translocase subunit YajC [K03210]
secA (QSU92_14465): (GenBank) preprotein translocase subunit SecA [K03070; EC 7.4.2.8]
ftsY (QSU92_00690): (GenBank) signal recognition particle-docking protein FtsY [K03110]
ffh (QSU92_00660): (GenBank) signal recognition particle protein [K03106; EC 3.6.5.4]
QSU92_16425: alkaline phosphatase family protein [K01114; EC 3.1.4.3]

This pathway is Quorum sensing - Microbacterium albipurpureum.
KEGG pathway malp02024
Class: Cellular Processes > Cellular community - prokaryotes
